EMBL GEMs Lawsonella clevelandensis X1036: Anaplerotic Reactions
Organism: Lawsonella clevelandensis X1036
5 reactions and 5 genes.
The model file names no subsystems; reactions are grouped by the subsystem or pathway that their identifiers have in BiGG, VMH, KEGG or MetaCyc, so a group may be only a fragment of its pathway.

- L-Malate + NAD+ -> CO2 + NADH + Pyruvate in the cytosol. Malic enzyme (NAD) (EC 1.1.1.39), encoded by IY73_RS01700 [WP_082345572_1].
- L-Malate + NADP+ -> CO2 + NADPH + Pyruvate in the cytosol. Malic enzyme (NADP) (EC 1.1.1.40), encoded by IY73_RS01700 [WP_082345572_1].
- H2O + Diphosphate -> H+ + 2 Phosphate in the cytosol. Inorganic diphosphatase (EC 3.6.1.1), encoded by IY73_RS01970 [WP_053961584_1] or IY73_RS05545 [WP_053962219_1].
- H2O + Inorganic triphosphate -> H+ + Phosphate + Diphosphate in the cytosol. Inorganic triphosphatase (EC 3.6.1.25), encoded by IY73_RS01970 [WP_053961584_1].
- ATP + Oxaloacetate -> ADP + CO2 + Phosphoenolpyruvate in the cytosol. Phosphoenolpyruvate carboxykinase (EC 4.1.1.49), encoded by IY73_RS04710 [WP_053978974_1] or IY73_RS04990 [WP_053979002_1].